Organism: Pomatostomus ruficeps. Proteins placed by automatic annotation (unreviewed entries).

Sub-pathway: N-acetylputrescine from putrescine
Step 1 of 1: diamine N-acetyltransferase (EC 2.3.1.57). Genes: Sat1 (POSRUF_R03370, A0A7L2T1D8)
  an alkane-alpha,omega-diamine + acetyl-CoA = an N-acetylalkane-alpha,omega-diamine + CoA + H(+) [RHEA:11116]
  spermine + acetyl-CoA = N(1)-acetylspermine + CoA + H(+) [RHEA:33099]
  spermidine + acetyl-CoA = N(1)-acetylspermidine + CoA + H(+) [RHEA:28150]

Pathway: putrescine degradation (amine and polyamine degradation) in Pomatostomus ruficeps.
